# IL1RAP
Organism: Bos taurus

Ligands in cell-cell communication lists:
1. IL1A (Interleukin-1 alpha): listed by ConnectomeDB2025; inferred from the human pair; PMID 9820540
2. IL1B (Interleukin-1 beta): listed by ConnectomeDB2025; inferred from the human pair; PMID 11418113, 9820540
3. IL33: listed by ConnectomeDB2025; inferred from the human pair; PMID 19996325
4. IL36A: listed by ConnectomeDB2025; inferred from the human pair; PMID 14734551
5. IL36B: listed by ConnectomeDB2025; inferred from the human pair; PMID 14734551
6. IL36G: listed by ConnectomeDB2025; inferred from the human pair; PMID 14734551
7. PTPRD: listed by ConnectomeDB2025; inferred from the human pair; PMID 22357843, 25908590